Pathway: Two-component system - Streptomyces longhuiensis
KEGG pathway slon02020
Organism: Streptomyces longhuiensis (Prokaryotes > Bacteria > Actinomycetota > Streptomyces)
Genes are placed on KEGG's reference pathway by orthology. The organism may not use every step.
Class: Environmental Information Processing > Signal transduction

Interactions and regulation (reference wiring, genes placed by orthology):
- Key: -> activation, -| inhibition, => induced expression, =| repressed expression, --- binding, -+- dissociation, ..> indirect effect, -/- lost interaction, ... state change.
- Orthophosphate is linked to LGI35_21660 [senX3] (relation type not given)
- Potassium cation -> LGI35_32325 [kdpD]/LGI35_38485 [kdpD]/LGI35_38505 [kdpD]
- LGI35_32325 [kdpD]/LGI35_38485 [kdpD]/LGI35_38505 [kdpD] -> LGI35_32330 [kdpE] (phosphorylation)
- LGI35_32330 [kdpE] => kdpA; kdpB
- CO is linked to LGI35_03890 [devS]/LGI35_22945 [devS] (relation type not given)
- Nitric oxide is linked to LGI35_03890 [devS]/LGI35_22945 [devS] (relation type not given)
- LGI35_19470 [mtrB]/LGI35_27485 [mtrB] -> mtrA (phosphorylation)
- mtrA => dnaA

Genes:
- LGI35_19145: NAD-dependent malic enzyme [K00027; EC 1.1.1.38]
- LGI35_29135: NADP-dependent malic enzyme [K00027; EC 1.1.1.38]
- LGI35_03160: nucleotide sugar dehydrogenase [K00066; EC 1.1.1.132]
- LGI35_22960: cytochrome ubiquinol oxidase subunit I [K00425; EC 7.1.1.7]
- LGI35_33265: cytochrome ubiquinol oxidase subunit I [K00425; EC 7.1.1.7]
- LGI35_41020: cytochrome ubiquinol oxidase subunit I [K00425; EC 7.1.1.7]
- cydB (LGI35_22955): cytochrome d ubiquinol oxidase subunit II [K00426; EC 7.1.1.7]
- LGI35_33270: cytochrome d ubiquinol oxidase subunit II [K00426; EC 7.1.1.7]
- cydB (LGI35_41015): cytochrome d ubiquinol oxidase subunit II [K00426; EC 7.1.1.7]
- LGI35_07670: thiolase domain-containing protein [K00626; EC 2.3.1.9]
- LGI35_13935: acetyl-CoA C-acetyltransferase [K00626; EC 2.3.1.9]
- LGI35_15650: steroid 3-ketoacyl-CoA thiolase [K00626; EC 2.3.1.9]
- LGI35_19885: acetyl-CoA C-acetyltransferase [K00626; EC 2.3.1.9]
- LGI35_25760: acetyl-CoA C-acetyltransferase [K00626; EC 2.3.1.9]
- LGI35_29605: acetyl-CoA C-acetyltransferase [K00626; EC 2.3.1.9]
- LGI35_35335: acetyl-CoA C-acetyltransferase [K00626; EC 2.3.1.9]
- LGI35_41890: acetyl-CoA C-acyltransferase [K00626; EC 2.3.1.9]
- LGI35_30685: [protein-PII] uridylyltransferase [K00990; EC 2.7.7.59]
- LGI35_09620: alkaline phosphatase D family protein [K01113; EC 3.1.3.1]
- LGI35_14240: alkaline phosphatase D family protein [K01113; EC 3.1.3.1]
- LGI35_15335: alkaline phosphatase D family protein [K01113; EC 3.1.3.1]
- LGI35_10440: glycoside hydrolase family 6 protein [K01179; EC 3.2.1.4]
- LGI35_18595: glycoside hydrolase family 6 protein [K01179; EC 3.2.1.4]
- LGI35_00495: glutaminase [K01425; EC 3.5.1.2]
- glsA (LGI35_06940): glutaminase A [K01425; EC 3.5.1.2]
- kdpA (LGI35_06880): potassium-transporting ATPase potassium-binding subunit [K01546]
- kdpB (LGI35_06875): potassium-transporting ATPase subunit KdpB [K01547; EC 7.2.2.6]
- LGI35_14065: CoA ester lyase [K01644; EC 4.1.3.34]
- LGI35_34440: CoA ester lyase [K01644; EC 4.1.3.34]
- LGI35_35015: CoA ester lyase [K01644; EC 4.1.3.34]
- LGI35_11220: glutamine synthetase family protein [K01915; EC 6.3.1.2]
- glnA (LGI35_14905): type I glutamate--ammonia ligase [K01915; EC 6.3.1.2]
- LGI35_14955: glutamine synthetase beta-grasp domain-containing protein [K01915; EC 6.3.1.2]
- LGI35_15130: glutamine synthetase family protein [K01915; EC 6.3.1.2]
- LGI35_40715: glutamine synthetase family protein [K01915; EC 6.3.1.2]
- LGI35_02025: substrate-binding domain-containing protein [K02040]
- pstS (LGI35_22070): phosphate ABC transporter substrate-binding protein PstS [K02040]
- LGI35_24220: substrate-binding domain-containing protein [K02040]
- pstS (LGI35_39465): phosphate ABC transporter substrate-binding protein PstS [K02040]
- LGI35_13295: COX15/CtaA family protein [K02259; EC 1.17.99.9]
- cpaB (LGI35_27900): pilus assembly protein CpaB [K02279]
- LGI35_27905: AAA family ATPase [K02282]
- LGI35_24675: TadA family conjugal transfer-associated ATPase [K02283; EC 7.4.2.8]
- LGI35_27915: CpaF family protein [K02283; EC 7.4.2.8]
- dnaA (LGI35_23245): chromosomal replication initiator protein [K02313]
- whiG (LGI35_30825): RNA polymerase sigma factor FliA [K02405]
- LGI35_27945: hypothetical protein [K02651]
- LGI35_42035: nickel-dependent hydrogenase large subunit [K06281; EC 1.12.99.6]
- LGI35_42030: hydrogenase expression protein HypE [K06282; EC 1.12.99.6]
- uraH (LGI35_33855): hydroxyisourate hydrolase [K07127; EC 3.5.2.17]
- LGI35_32325: sensor histidine kinase KdpD [K07646; EC 2.7.13.3]
- LGI35_38485: DUF4118 domain-containing protein [K07646; EC 2.7.13.3]
- LGI35_38505: DUF4118 domain-containing protein [K07646; EC 2.7.13.3]
- LGI35_05395: HAMP domain-containing histidine kinase [K07653; EC 2.7.13.3]
- LGI35_22015: HAMP domain-containing histidine kinase [K07653; EC 2.7.13.3]
- LGI35_25640: HAMP domain-containing histidine kinase [K07653; EC 2.7.13.3]
- LGI35_45060: HAMP domain-containing histidine kinase [K07653; EC 2.7.13.3]
- LGI35_45670: HAMP domain-containing histidine kinase [K07653; EC 2.7.13.3]
- LGI35_19470: HAMP domain-containing protein [K07654; EC 2.7.13.3]
- LGI35_27485: HAMP domain-containing histidine kinase [K07654; EC 2.7.13.3]
- LGI35_32330: response regulator [K07667]
- mtrA (LGI35_19475): two-component system, OmpR family, response regulator MtrA [K07670]
- LGI35_36545: sensor histidine kinase [K07675; EC 2.7.13.3]
- LGI35_03890: GAF domain-containing protein [K07682; EC 2.7.13.3]
- LGI35_22945: GAF domain-containing protein [K07682; EC 2.7.13.3]
- LGI35_21660: two-component sensor histidine kinase [K07768; EC 2.7.13.3]
- LGI35_15465: sensor histidine kinase [K07778; EC 2.7.13.3]
- LGI35_22440: histidine kinase [K07778; EC 2.7.13.3]
- LGI35_28360: sensor histidine kinase [K07778; EC 2.7.13.3]
- LGI35_31825: histidine kinase [K07778; EC 2.7.13.3]
- LGI35_41330: tripartite tricarboxylate transporter substrate binding protein [K07795]
- LGI35_22005: trypsin-like peptidase domain-containing protein [K08372; EC 3.4.21.-]
- LGI35_22790: trypsin-like peptidase domain-containing protein [K08372; EC 3.4.21.-]
- LGI35_28450: trypsin-like peptidase domain-containing protein [K08372; EC 3.4.21.-]
- LGI35_10070: M15 family metallopeptidase [K08641; EC 3.4.13.22]
- LGI35_34020: ABC transporter permease [K09813]
- LGI35_34025: ABC transporter ATP-binding protein [K09814; EC 7.6.2.-]
- LGI35_24600: Crp/Fnr family transcriptional regulator [K10914]
- LGI35_26370: Crp/Fnr family transcriptional regulator [K10914]
- LGI35_09215: cation:dicarboxylase symporter family transporter [K11103]
- LGI35_29780: cation:dicarboxylase symporter family transporter [K11103]
- dctA (LGI35_41990): C4-dicarboxylate transporter DctA [K11103]
- LGI35_00730: HAMP domain-containing histidine kinase [K18351; EC 2.7.13.3]
- LGI35_02830: glycoside hydrolase family 6 protein [K19668; EC 3.2.1.91]
- LGI35_23020: low molecular weight phosphotyrosine protein phosphatase [K25307; EC 3.1.3.48]
- LGI35_29435: protein-tyrosine-phosphatase [K25307; EC 3.1.3.48]
